L-histidine degradation into L-glutamate in Paraglaciecola mesophila

Class: Amino-acid degradation. Proteins placed by automatic annotation (unreviewed entries).

Sub-pathway: N-formimidoyl-L-glutamate from L-histidine
Step 1 of 3: histidine ammonia-lyase (EC 4.3.1.3). Genes: hutH (FX988_01700, A0A857JKG5)
  L-histidine = trans-urocanate + NH4(+) [RHEA:21232]
Step 2 of 3: urocanate hydratase (EC 4.2.1.49). Genes: hutU (FX988_01701, A0A857JJJ2)
  4-imidazolone-5-propanoate = trans-urocanate + H2O [RHEA:13101]
Step 3 of 3: imidazolonepropionase (EC 3.5.2.7). Genes: hutI (FX988_01703, A0A857JLI6)
  4-imidazolone-5-propanoate + H2O = N-formimidoyl-L-glutamate [RHEA:23660]

Sub-pathway: L-glutamate from N-formimidoyl-L-glutamate (hydrolase route)
Step 1 of 1: formimidoylglutamase (EC 3.5.3.8). Genes: hutG (FX988_01704, A0A857JHJ3)
  N-formimidoyl-L-glutamate + H2O = formamide + L-glutamate [RHEA:22492]
